A KEGG organism pathway
Organism: Gloeomargaritales cyanobacterium VI4D9 (Prokaryotes > Bacteria > Cyanobacteriota > unclassified Gloeomargaritales)
The steps and any description are KEGG's general ones. This genome's genes are matched to them by orthology.
Only part of this genome's gene assignments is listed here.

## Interactions and regulation (reference wiring, genes placed by orthology)
Key: -> activation, -| inhibition, => induced expression, =| repressed expression, --- binding, -+- dissociation, ..> indirect effect, -/- lost interaction, ... state change.
Sulfate/Thiosulfate is linked to the complex of LQF76_07425 [cysA] + cysW + cysT + LQF76_02920 [cysP] (relation type not given)
Orthophosphate is linked to the complex of pstB + pstA + pstC + pstS group (pstS, LQF76_01500 [pstS], LQF76_10890 [pstS], LQF76_13825 [pstS]) (relation type not given)
HCO3- is linked to the complex of LQF76_08680 [cmpD] + LQF76_04065 [cmpC]/LQF76_08685 [cmpC] + ntrB + LQF76_04055 [cmpA] (relation type not given)
Nitrate/Nitrite/Cyanate is linked to the complex of LQF76_04070 [nrtD] + ntrB + LQF76_08670 [nrtA] (relation type not given)
Lipo-oligosaccharide is linked to the complex of LQF76_02470 [nodI] + LQF76_11705 [nodJ] (relation type not given)
Spermidine/Putrescine is linked to the complex of LQF76_13575 [potA] + LQF76_14915 [potB] + LQF76_13585 [potC] + LQF76_13580 [potD] (relation type not given)
Fe3+ is linked to the complex of LQF76_05115 [afuC] + LQF76_05110 [afuB] + LQF76_08055 [afuA] (relation type not given)
Molybdate is linked to the complex of modB + modA (relation type not given)
Lipopolysaccharide is linked to the complex of lptB + LQF76_08445 [lptG] (relation type not given)
Maltose/Maltodextrin is linked to LQF76_07545 [msmX] (relation type not given)
Galactose oligosaccharide/Cyclomaltodextrin/Maltodextrin is linked to LQF76_07545 [msmX] (relation type not given)
Melibiose/Raffinose/Isomaltotriose is linked to LQF76_07545 [msmX] (relation type not given)
Mannitol/D-Sorbitol is linked to LQF76_07545 [msmX] (relation type not given)
Glycine/L-Alanine/L-Glutamine is linked to the complex of LQF76_00930 [natE] + LQF76_15010 [natA] + LQF76_04960 [natD] + LQF76_04695 [natC] + LQF76_00600 [natB]/LQF76_09415 [natB] (relation type not given)
Sucrose/Maltose/alpha,alpha-Trehalose is linked to LQF76_07545 [msmX] (relation type not given)
Cellobiose is linked to LQF76_07545 [msmX] (relation type not given)
alpha-1,5-L-Arabinobiose/alpha-1,5-L-Arabinotriose/alpha-1,5-L-Arabinotetraose is linked to LQF76_07545 [msmX] (relation type not given)
Chitobiose is linked to LQF76_07545 [msmX] (relation type not given)
Phospholipid is linked to the complex of LQF76_06010 [mlaF] + LQF76_11975 [mlaE] + LQF76_11550 [mlaD] (relation type not given)
Manganese is linked to the complex of LQF76_00155 [mntA] + LQF76_00150 [mntB] + LQF76_00160 [mntC] (relation type not given)
D-Glucose/D-Mannose is linked to LQF76_07545 [msmX] (relation type not given)
Zinc cation/Manganese/Fe2+ is linked to LQF76_07370 [troB] (relation type not given)
Cobalt ion is linked to the complex of LQF76_01515 [cbiM] + LQF76_01510 [cbiN] (relation type not given)
Nickel is linked to LQF76_01515 [cbiM] (relation type not given)
Biotin is linked to LQF76_02960 [bioY] (relation type not given)
Biotin is linked to the complex of LQF76_04565 [ecfT] + LQF76_08415 [ecfA1] + LQF76_02960 [bioY] + LQF76_13870 [ecfA2] (relation type not given)

## Genes
LQF76_01515: energy-coupling factor ABC transporter permease [K02007]
LQF76_01510: energy-coupling factor ABC transporter substrate-binding protein [K02009]
LQF76_05115: ABC transporter ATP-binding protein [K02010; EC 7.2.2.7]
LQF76_05110: iron ABC transporter permease [K02011]
LQF76_08055: Fe(3+) ABC transporter substrate-binding protein [K02012]
modB (LQF76_06320): molybdate ABC transporter permease subunit [K02017, K02018; EC 7.3.2.5]
modA (LQF76_06325): molybdate ABC transporter substrate-binding protein [K02020]
pstB (LQF76_05625): phosphate ABC transporter ATP-binding protein PstB [K02036; EC 7.3.2.1]
pstB (LQF76_10025): phosphate ABC transporter ATP-binding protein PstB [K02036; EC 7.3.2.1]
pstC (LQF76_10035): phosphate ABC transporter permease subunit PstC [K02037]
pstC (LQF76_10585): phosphate ABC transporter permease subunit PstC [K02037]
pstC (LQF76_13830): phosphate ABC transporter permease subunit PstC [K02037]
pstA (LQF76_06675): phosphate ABC transporter permease PstA [K02038]
pstA (LQF76_10030): phosphate ABC transporter permease PstA [K02038]
pstA (LQF76_13835): phosphate ABC transporter permease PstA [K02038]
pstS (LQF76_00395): phosphate ABC transporter substrate-binding protein PstS [K02040]
LQF76_01500: substrate-binding domain-containing protein [K02040]
pstS (LQF76_10040): phosphate ABC transporter substrate-binding protein PstS [K02040]
LQF76_10890: PstS family phosphate ABC transporter substrate-binding protein [K02040]
LQF76_13825: PstS family phosphate ABC transporter substrate-binding protein [K02040]
LQF76_07425: sulfate ABC transporter ATP-binding protein [K02045; EC 7.3.2.3]
cysT (LQF76_02915): sulfate ABC transporter permease subunit CysT [K02046]
cysW (LQF76_00440): sulfate ABC transporter permease subunit CysW [K02047]
LQF76_02920: sulfate ABC transporter substrate-binding protein [K02048]
LQF76_06010: ATP-binding cassette domain-containing protein [K02065]
LQF76_11975: MlaE family lipid ABC transporter permease subunit [K02066]
LQF76_11550: MlaD family protein [K02067]
LQF76_08795: ABC transporter ATP-binding protein/permease [K02471]
LQF76_02960: biotin transporter BioY [K03523]
LQF76_07780: cyclic peptide export ABC transporter [K06160]
lptB (LQF76_04100): LPS export ABC transporter ATP-binding protein [K06861; EC 7.5.2.5]
LQF76_11705: ABC transporter permease [K09694]
LQF76_02470: ABC transporter ATP-binding protein [K09695]
LQF76_07545: ABC transporter ATP-binding protein [K10112; EC 7.5.2.-]
LQF76_03440: type I secretion system permease/ATPase [K11004]
LQF76_13580: spermidine/putrescine ABC transporter substrate-binding protein [K11069]
LQF76_13585: ABC transporter permease [K11070]
LQF76_14915: ABC transporter permease [K11071]
LQF76_13575: ABC transporter ATP-binding protein [K11072; EC 7.6.2.11]
LQF76_01940: ABC transporter ATP-binding protein [K11085; EC 7.5.2.6]
LQF76_00160: metal ABC transporter substrate-binding protein [K11601]
LQF76_00150: metal ABC transporter permease [K11602]
LQF76_00155: metal ABC transporter ATP-binding protein [K11603; EC 7.2.2.5]
LQF76_07370: metal ABC transporter ATP-binding protein [K11710; EC 7.2.2.5]
LQF76_08445: LptF/LptG family permease [K11720]
LQF76_04055: CmpA/NrtA family ABC transporter substrate-binding protein [K11950]
ntrB (LQF76_04060): nitrate ABC transporter permease [K11951]
LQF76_04065: nitrate ABC transporter ATP-binding protein [K11952; EC 7.3.2.-]
LQF76_08685: nitrate ABC transporter ATP-binding protein [K11952; EC 7.3.2.-]
LQF76_08680: ABC transporter ATP-binding protein [K11953; EC 7.3.2.-]
LQF76_00600: ABC transporter substrate-binding protein [K11954]
LQF76_09415: ABC transporter substrate-binding protein [K11954]
LQF76_04695: branched-chain amino acid ABC transporter permease [K11955]
LQF76_04960: branched-chain amino acid ABC transporter permease [K11956]
LQF76_15010: ABC transporter ATP-binding protein [K11957]
LQF76_00930: ABC transporter ATP-binding protein [K11958]
LQF76_08670: CmpA/NrtA family ABC transporter substrate-binding protein [K15576]
ntrB (LQF76_08675): nitrate ABC transporter permease [K15577]
LQF76_04070: nitrate ABC transporter ATP-binding protein [K15579]
LQF76_04565: energy-coupling factor transporter transmembrane protein EcfT [K16785]
LQF76_08415: ABC transporter ATP-binding protein [K16786; EC 7.-.-.-]
LQF76_13870: ABC transporter ATP-binding protein [K16787; EC 7.-.-.-]
LQF76_14375: ABC transporter ATP-binding protein [K18889]
LQF76_00665: ABC transporter ATP-binding protein [K18890]

The pathway described above: ABC transporters - Gloeomargaritales cyanobacterium VI4D9
KEGG pathway gcy02010
Class: Environmental Information Processing > Membrane transport
